One subsystem of EMBL GEMs Aminobacterium mobile DSM 12262, a genome-scale metabolic model of Aminobacterium mobile DSM 12262: 4 reactions and 5 genes.
The model file names no subsystems; reactions are grouped by the subsystem or pathway that their identifiers have in BiGG, VMH, KEGG or MetaCyc, so a group may be only a fragment of its pathway.

- Acetate + ATP <=> Acetyl phosphate + ADP in the cytosol. Acetate kinase (EC 2.7.2.15), encoded by WP_024822140.1.
- Acetyl-CoA + Phosphate <=> Acetyl phosphate + CoA in the cytosol. Phosphotransacetylase (EC 2.3.1.8), encoded by WP_024821360.1.
- L-Lactate <=> D-Lactate in the cytosol. Lactate racemase (EC 5.1.2.1), encoded by WP_024822016.1.
- H+ + Oxaloacetate => CO2 + Pyruvate in the cytosol. Oxaloacetate decarboxylase (EC 4.1.1.3), encoded by WP_024821527.1 or WP_024822430.1.

Subsystem: Pyruvate metabolism